# Streptomycin biosynthesis - Listeria innocua (serotype 6a)
KEGG pathway lin00521
Organism: Listeria innocua (serotype 6a) (Prokaryotes > Bacteria > Bacilli > Listeria)
Genes are placed on KEGG's reference pathway by orthology. The organism may not use every step.
Class: Metabolism > Biosynthesis of other secondary metabolites

[Reactions]
  D-Glucose 1-phosphate <=> D-Glucose 6-phosphate (R08639, EC 5.4.2.2). Catalysed by phosphoglucomutase: lin2618.
  1D-myo-Inositol 3-phosphate => myo-Inositol. 1D-myo-Inositol 3-phosphate + H2O <=> myo-Inositol + Orthophosphate (R01187, EC 3.1.3.25). Catalysed by myo-inositol-1(or 4)-monophosphatase: lin1054.
  D-Glucose => D-Glucose 6-phosphate. ATP + D-Glucose <=> ADP + D-Glucose 6-phosphate (R00299, EC 2.7.1.2). Catalysed by glucokinase: lin1376.
